L-phenylalanine degradation in Chenopodium quinoa

Class: Amino-acid degradation. Proteins placed by automatic annotation (unreviewed entries).

Sub-pathway: acetoacetate and fumarate from L-phenylalanine
Step 4 of 6: homogentisate 1,2-dioxygenase (EC 1.13.11.5). Genes: LOC110737740 (A0A803LVL2)
  homogentisate + O2 = 4-maleylacetoacetate + H(+) [RHEA:15449]
Step 6 of 6: fumarylacetoacetase (EC 3.7.1.2). Genes: LOC110731258 (A0A803M1N7)
  4-fumarylacetoacetate + H2O = acetoacetate + fumarate + H(+) [RHEA:10244]
